A KEGG organism pathway
Organism: Corynebacterium kroppenstedtii (Prokaryotes > Bacteria > Actinomycetota > Corynebacterium)
Projected from a reference pathway through KEGG orthologs, so not all of it need apply to this organism.

## Interactions and regulation (reference wiring, genes placed by orthology)
- Key: -> activation, -| inhibition, => induced expression, =| repressed expression, --- binding, -+- dissociation, ..> indirect effect, -/- lost interaction, ... state change.
- beta-Lactam antibiotics -| ckrop_0741 [ftsI]
- beta-Lactam antibiotics -> ckrop_0089 [oppA] group (ckrop_0089 [oppA], ckrop_0090 [oppB], ckrop_0091 [oppC], ckrop_0092 [oppF]) (indirect effect)

## Genes
- ckrop_0089: ABC-type transport system, substrate-binding protein [K15580]
- ckrop_0090: ABC-type transport system, permease protein [K15581]
- ckrop_0091: ABC-type transport system, permease protein [K15582]
- ckrop_0092: ABC-type transport system, ATP-binding protein [K10823]
- ckrop_0741: penicillin-binding protein [K03587; EC 3.4.16.4]

Name of this pathway: beta-Lactam resistance - Corynebacterium kroppenstedtii
KEGG pathway ckp01501
Class: Human Diseases > Drug resistance: antimicrobial
